Oryza sativa japonica Nipponbare: enzymatic reactions outside pathways, EC 3.6 (part 3 of 12)

Source: RiceCyc

Reactions (part 3 of 12):
   (continued) putative, expressed, encoded by LOC_Os06g06470.1 (LOC_OS06G06470.1)
   enzyme: 60S ribosomal protein L39, putative, expressed, encoded by LOC_Os06g08320.1 (LOC_OS06G08320.1), LOC_Os02g55370.1 (LOC_OS02G55370.1), LOC_Os02g55390.1 (LOC_OS02G55390.1)
   enzyme: dehydration-responsive element binding protein 3, putative, encoded by LOC_Os06g09717.1 (LOC_OS06G09717.1)
   enzyme: dehydration-responsive element binding protein 3, putative, expressed, encoded by LOC_Os06g09790.1 (LOC_OS06G09790.1)
   enzyme: transcription elongation factor SPT5 homolog 1, putative, expressed, encoded by LOC_Os06g10620.1 (LOC_OS06G10620.1), LOC_Os02g53230.1 (LOC_OS02G53230.1)
   enzyme: AP2 domain containing protein, expressed, encoded by LOC_Os06g11940.1 (LOC_OS06G11940.1)
   enzyme: rac-like GTP-binding protein 4, putative, expressed, encoded by LOC_Os06g12790.1 (LOC_OS06G12790.1)
   enzyme: dynamin-2A, putative, expressed, encoded by LOC_Os06g13820.1 (LOC_OS06G13820.1)
   enzyme: 50S ribosomal protein L31, putative, expressed, encoded by LOC_Os01g44210.1 (LOC_OS01G44210.1)
   enzyme: h/ACA ribonucleoprotein complex subunit 2, putative, expressed, encoded by LOC_Os06g16290.1 (LOC_OS06G16290.1), LOC_Os02g49610.1 (LOC_OS02G49610.1)
   enzyme: response to auxin stimulus, encoded by LOC_Os06g24850.1 (LOC_OS06G24850.1), LOC_Os05g09480.1 (LOC_OS05G09480.1), LOC_Os01g09450.1 (LOC_OS01G09450.1), LOC_Os12g40890.1 (LOC_OS12G40890.1), LOC_Os12g40900.1 (LOC_OS12G40900.1), LOC_Os01g18360.1 (LOC_OS01G18360.1), LOC_Os11g11410.1 (LOC_OS11G11410.1), LOC_Os11g11420.1 (LOC_OS11G11420.1), LOC_Os11g11430.1 (LOC_OS11G11430.1)
   enzyme: carbonate dehydratase, encoded by LOC_Os01g45274.1 (LOC_OS01G45274.1)
   enzyme: unnamed (annotated "PROTEIN-KINASE-RXN"), encoded by LOC_Os06g35200.1 (LOC_OS06G35200.1), LOC_Os05g36050.1 (LOC_OS05G36050.1), LOC_Os02g07810.1 (LOC_OS02G07810.1), LOC_Os12g44330.1 (LOC_OS12G44330.1)
   enzyme: 50S ribosomal protein L1, putative, expressed, encoded by LOC_Os06g35470.1 (LOC_OS06G35470.1), LOC_Os05g32220.1 (LOC_OS05G32220.1)
   enzyme: 60S ribosomal protein L11, putative, expressed, encoded by LOC_Os06g35730.1 (LOC_OS06G35730.1), LOC_Os05g11710.1 (LOC_OS05G11710.1), LOC_Os01g10820.1 (LOC_OS01G10820.1)
   enzyme: ras-related protein RIC2, putative, expressed, encoded by LOC_Os06g35814.1 (LOC_OS06G35814.1), LOC_Os06g50060.1 (LOC_OS06G50060.1), LOC_Os05g44070.1 (LOC_OS05G44070.1), LOC_Os01g54590.1 (LOC_OS01G54590.1)
   enzyme: 40S ribosomal protein S24, putative, expressed, encoded by LOC_Os06g36160.1 (LOC_OS06G36160.1), LOC_Os01g52490.1 (LOC_OS01G52490.1), LOC_Os02g13530.1 (LOC_OS02G13530.1)
   enzyme: U5 small nuclear ribonucleoprotein component, putative, expressed, encoded by LOC_Os06g40600.1 (LOC_OS06G40600.1)
   enzyme: 50S ribosomal protein L35, chloroplast precursor, putative, expressed, encoded by LOC_Os06g43900.1 (LOC_OS06G43900.1)
   enzyme: ubiquitin carboxyl-terminal hydrolase family protein, expressed, encoded by LOC_Os06g44380.1 (LOC_OS06G44380.1)
   enzyme: tubulin beta-3 chain, putative, expressed, encoded by LOC_Os06g46000.1 (LOC_OS06G46000.1)
   enzyme: 50S ribosomal protein L24, chloroplast precursor, putative, expressed, encoded by LOC_Os06g46930.1 (LOC_OS06G46930.1)
   enzyme: ras-related protein RHN1, putative, expressed, encoded by LOC_Os06g47260.1 (LOC_OS06G47260.1), LOC_Os03g46390.1 (LOC_OS03G46390.1), LOC_Os12g43550.1 (LOC_OS12G43550.1)
   enzyme: EH-domain-containing protein 1, putative, expressed, encoded by LOC_Os06g47330.1 (LOC_OS06G47330.1), LOC_Os04g57350.1 (LOC_OS04G57350.1), LOC_Os02g06340.1 (LOC_OS02G06340.1)
   enzyme: NB-ARC domain containing protein, expressed, encoded by LOC_Os06g48990.1 (LOC_OS06G48990.1)
   enzyme: lipid binding protein, putative, expressed, encoded by LOC_Os06g49770.1 (LOC_OS06G49770.1)
   enzyme: transposon protein, putative, Pong sub-class, encoded by LOC_Os06g50290.1 (LOC_OS06G50290.1), LOC_Os11g31020.1 (LOC_OS11G31020.1)
   enzyme: ribosomal protein L29 containing protein, encoded by LOC_Os06g51530.1 (LOC_OS06G51530.1)
   enzyme: 50S ribosomal protein L12-1, chloroplast precursor, putative, expressed, encoded by LOC_Os01g47330.1 (LOC_OS01G47330.1), LOC_Os05g49320.1 (LOC_OS05G49320.1)
   enzyme: 50S ribosomal protein L28, chloroplast precursor, putative, expressed, encoded by LOC_Os05g01110.1 (LOC_OS05G01110.1)
   enzyme: eukaryotic translation initiation factor 3 subunit 5, putative, expressed, encoded by LOC_Os05g01450.1 (LOC_OS05G01450.1)
   enzyme: ras-related protein Rab11C, putative, expressed, encoded by LOC_Os05g01480.1 (LOC_OS05G01480.1), LOC_Os01g62950.1 (LOC_OS01G62950.1)
   enzyme: GTP-binding protein YPTM1, putative, expressed, encoded by LOC_Os05g01490.1 (LOC_OS05G01490.1)
   enzyme: metallothionein-like protein type 2, putative, expressed, encoded by LOC_Os05g02070.1 (LOC_OS05G02070.1)
   enzyme: transferase, transferring glycosyl groups, encoded by LOC_Os05g03174.1 (LOC_OS05G03174.1), LOC_Os04g01280.1 (LOC_OS04G01280.1), LOC_Os03g17850.1 (LOC_OS03G17850.1), LOC_Os03g60700.1 (LOC_OS03G60700.1), LOC_Os02g28830.1 (LOC_OS02G28830.1), LOC_Os01g68680.1 (LOC_OS01G68680.1), LOC_Os10g13810.1 (LOC_OS10G13810.1)
   enzyme: 60S ribosomal protein L18a, putative, expressed, encoded by LOC_Os01g47660.1 (LOC_OS01G47660.1), LOC_Os05g49030.1 (LOC_OS05G49030.1), LOC_Os01g54870.1 (LOC_OS01G54870.1)
   enzyme: nucleolar protein with MIF4G domain 1, putative, expressed, encoded by LOC_Os05g05450.1 (LOC_OS05G05450.1)
   enzyme: PWWP domain containing protein, expressed, encoded by LOC_Os05g05660.1 (LOC_OS05G05660.1)
   enzyme: histidine-tRNA ligase, encoded by LOC_Os05g05840.1 (LOC_OS05G05840.1), LOC_Os02g51830.1 (LOC_OS02G51830.1)
   enzyme: tubulin gamma-2 chain, putative, expressed, encoded by LOC_Os05g06450.1 (LOC_OS05G06450.1)
   enzyme: 40S ribosomal protein S27a, putative, expressed, encoded by LOC_Os05g06770.1 (LOC_OS05G06770.1), LOC_Os01g22490.1 (LOC_OS01G22490.1)
   enzyme: arginine-tRNA ligase, encoded by LOC_Os05g07030.1 (LOC_OS05G07030.1), LOC_Os01g06510.1 (LOC_OS01G06510.1)
   enzyme: 60S ribosomal protein L10-3, putative, expressed, encoded by LOC_Os05g07700.1 (LOC_OS05G07700.1)
   enzyme: MAR binding filament-like protein 1, putative, expressed, encoded by LOC_Os05g08790.1 (LOC_OS05G08790.1)
   enzyme: glutamine-tRNA ligase, encoded by LOC_Os05g08990.1 (LOC_OS05G08990.1), LOC_Os01g09000.1 (LOC_OS01G09000.1)
   enzyme: PAP associated domain-containing protein 5, putative, expressed, encoded by LOC_Os01g48210.1 (LOC_OS01G48210.1)
   enzyme: PSRP4, putative, expressed, encoded by LOC_Os05g09400.1 (LOC_OS05G09400.1)
   enzyme: galactosylgalactosylxylosylprotein 3-beta-glucuronosyltransferase 1, putative, expressed, encoded by LOC_Os01g48440.1 (LOC_OS01G48440.1), LOC_Os05g48600.1 (LOC_OS05G48600.1)
   enzyme: mannosyl-oligosaccharide 1,2-alpha-mannosidase, encoded by LOC_Os05g11850.1 (LOC_OS05G11850.1), LOC_Os04g51690.1 (LOC_OS04G51690.1), LOC_Os01g56670.1 (LOC_OS01G56670.1), LOC_Os02g50780.1 (LOC_OS02G50780.1)
   enzyme: OsIAA5 - Auxin-responsive Aux/IAA gene family member, expressed, encoded by LOC_Os01g48444.1 (LOC_OS01G48444.1)
   enzyme: early nodulin 75 protein, putative, expressed, encoded by LOC_Os05g13940.1 (LOC_OS05G13940.1)
   enzyme: 50S ribosomal protein L13, putative, expressed, encoded by LOC_Os05g15370.1 (LOC_OS05G15370.1)
   enzyme: blight resistance protein T118, putative, encoded by LOC_Os05g16200.1 (LOC_OS05G16200.1)
   enzyme: ribosomal protein rpS20, putative, expressed, encoded by LOC_Os01g48690.1 (LOC_OS01G48690.1)
   enzyme: 60S ribosomal protein L37a, putative, expressed, encoded by LOC_Os01g48770.1 (LOC_OS01G48770.1), LOC_Os05g48320.1 (LOC_OS05G48320.1)
   enzyme: 60S ribosomal protein L15, putative, expressed, encoded by LOC_Os05g19370.1 (LOC_OS05G19370.1), LOC_Os03g40180.1 (LOC_OS03G40180.1)
   enzyme: peptide chain release factor 1, putative, expressed, encoded by LOC_Os05g19630.1 (LOC_OS05G19630.1), LOC_Os11g43600.1 (LOC_OS11G43600.1)
   enzyme: ras-related protein RGP2, putative, expressed, encoded by LOC_Os05g20050.1 (LOC_OS05G20050.1)
   enzyme: N-acetylglucosaminyl transferase component, putative, expressed, encoded by LOC_Os05g22370.1 (LOC_OS05G22370.1)
   enzyme: zinc finger A20 domain-containing protein 2, putative, expressed, encoded by LOC_Os05g23470.1 (LOC_OS05G23470.1), LOC_Os03g57920.1 (LOC_OS03G57920.1)
   enzyme: gibberellic acid mediated signaling, G-alpha-dependent, encoded by LOC_Os05g26890.1 (LOC_OS05G26890.1)
   enzyme: ras-related protein Rab-21, putative, expressed, encoded by LOC_Os05g27530.1 (LOC_OS05G27530.1)
   enzyme: 40S ribosomal protein S7, putative, expressed, encoded by LOC_Os05g27940.1 (LOC_OS05G27940.1), LOC_Os03g18570.1 (LOC_OS03G18570.1), LOC_Os03g18580.1 (LOC_OS03G18580.1)
   enzyme: minor ampullate silk protein MiSp1, putative, encoded by LOC_Os05g28450.1 (LOC_OS05G28450.1)
   enzyme: 60S ribosomal protein L29, putative, expressed, encoded by LOC_Os05g28750.1 (LOC_OS05G28750.1), LOC_Os01g19840.1 (LOC_OS01G19840.1)
   enzyme: phosphoribosylglycinamide formyltransferase, encoded by LOC_Os01g49330.1 (LOC_OS01G49330.1)
   enzyme: peptide chain release factor 2, putative, expressed, encoded by LOC_Os05g31160.1 (LOC_OS05G31160.1), LOC_Os03g19300.1 (LOC_OS03G19300.1)
   enzyme: thiamin-phosphate diphosphorylase, encoded by LOC_Os05g32390.1 (LOC_OS05G32390.1)
   enzyme: peptidyl-tRNA hydrolase, putative, expressed, encoded by LOC_Os01g49900.1 (LOC_OS01G49900.1), LOC_Os05g47630.1 (LOC_OS05G47630.1)
   enzyme: tubulin beta-6 chain, putative, expressed, encoded by LOC_Os05g34170.1 (LOC_OS05G34170.1)
   enzyme: cell division protein ftsZ, putative, expressed, encoded by LOC_Os05g37160.1 (LOC_OS05G37160.1), LOC_Os03g44420.1 (LOC_OS03G44420.1)
   enzyme: 60S acidic ribosomal protein P2B, putative, expressed, encoded by LOC_Os05g37330.1 (LOC_OS05G37330.1)
   enzyme: 50S ribosomal protein L33, putative, expressed, encoded by LOC_Os05g37884.1 (LOC_OS05G37884.1)
   enzyme: 60S ribosomal protein L36-2, putative, expressed, encoded by LOC_Os05g38520.1 (LOC_OS05G38520.1), LOC_Os01g62350.1 (LOC_OS01G62350.1)
   enzyme: 50S ribosomal protein L17, putative, expressed, encoded by LOC_Os05g38580.1 (LOC_OS05G38580.1), LOC_Os03g60100.1 (LOC_OS03G60100.1), LOC_Os01g62210.1 (LOC_OS01G62210.1)
   enzyme: zinc-finger protein 1, putative, encoded by LOC_Os05g38600.1 (LOC_OS05G38600.1)
   enzyme: carboxylic ester hydrolase, encoded by LOC_Os05g39220.1 (LOC_OS05G39220.1)
   enzyme: 40S ribosomal protein S26, putative, expressed, encoded by LOC_Os05g39960.1 (LOC_OS05G39960.1), LOC_Os01g60790.1 (LOC_OS01G60790.1)
   enzyme: 60S ribosomal protein L30, putative, expressed, encoded by LOC_Os05g41110.1 (LOC_OS05G41110.1), LOC_Os01g59730.1 (LOC_OS01G59730.1), LOC_Os01g16890.1 (LOC_OS01G16890.1)
   enzyme: import inner membrane translocase subunit TIM50, mitochondrial precursor, putative, expressed, encoded by LOC_Os05g43770.1 (LOC_OS05G43770.1)
   enzyme: rac-like GTP-binding protein 2, putative, expressed, encoded by LOC_Os05g43820.1 (LOC_OS05G43820.1), LOC_Os01g12900.1 (LOC_OS01G12900.1)
   enzyme: ras-related protein Rab7, putative, expressed, encoded by LOC_Os05g44050.1 (LOC_OS05G44050.1), LOC_Os05g46000.1 (LOC_OS05G46000.1), LOC_Os01g51700.1 (LOC_OS01G51700.1), LOC_Os01g12730.1 (LOC_OS01G12730.1)
   enzyme: 50S ribosomal protein L20, putative, expressed, encoded by LOC_Os05g45220.1 (LOC_OS05G45220.1), LOC_Os01g53280.1 (LOC_OS01G53280.1)
   enzyme: ribosomal protein L9, N-terminal domain containing protein, expressed, encoded by LOC_Os05g45270.1 (LOC_OS05G45270.1)
   enzyme: 60S ribosomal protein L28, putative, expressed, encoded by LOC_Os05g46430.1 (LOC_OS05G46430.1), LOC_Os01g51020.1 (LOC_OS01G51020.1), LOC_Os02g57540.1 (LOC_OS02G57540.1)
   enzyme: 39S ribosomal protein L12, mitochondrial precursor, putative, expressed, encoded by LOC_Os05g48050.1 (LOC_OS05G48050.1)
   enzyme: 60S ribosomal protein L33-B, putative, expressed, encoded by LOC_Os05g48220.1 (LOC_OS05G48220.1), LOC_Os05g48310.1 (LOC_OS05G48310.1), LOC_Os02g54470.1 (LOC_OS02G54470.1)
   enzyme: 50S ribosomal protein L21, mitochondrial precursor, putative, expressed, encoded by LOC_Os05g48410.1 (LOC_OS05G48410.1)
   enzyme: phenylalanine-tRNA ligase, encoded by LOC_Os05g48510.1 (LOC_OS05G48510.1), LOC_Os04g23820.1 (LOC_OS04G23820.1), LOC_Os02g04700.1 (LOC_OS02G04700.1), LOC_Os02g46130.1 (LOC_OS02G46130.1), LOC_Os01g06020.1 (LOC_OS01G06020.1), LOC_Os12g34860.1 (LOC_OS12G34860.1)
   enzyme: interferon-induced guanylate-binding protein 2, putative, expressed, encoded by LOC_Os05g48860.1 (LOC_OS05G48860.1)
   enzyme: eukaryotic translation initiation factor 3 subunit 7, putative, expressed, encoded by LOC_Os05g49150.1 (LOC_OS05G49150.1)
   enzyme: DNA binding protein, putative, expressed, encoded by LOC_Os05g49700.1 (LOC_OS05G49700.1), LOC_Os04g32620.1 (LOC_OS04G32620.1)
   enzyme: GTP-binding nuclear protein Ran-A1, putative, expressed, encoded by LOC_Os05g49890.1 (LOC_OS05G49890.1)
   enzyme: alcohol dehydrogenase, zinc-dependent, encoded by LOC_Os05g49970.1 (LOC_OS05G49970.1)
   enzyme: protein binding protein, putative, expressed, encoded by LOC_Os05g50990.1 (LOC_OS05G50990.1)
   enzyme: eukaryotic translation initiation factor 5B, putative, expressed, encoded by LOC_Os05g51500.1 (LOC_OS05G51500.1), LOC_Os12g31880.1 (LOC_OS12G31880.1)
   enzyme: RING-H2 finger protein ATL2D precursor, putative, expressed, encoded by LOC_Os05g51780.1 (LOC_OS05G51780.1)
   enzyme: aminoacyl-tRNA hydrolase, putative, encoded by LOC_Os05g51800.1 (LOC_OS05G51800.1)
   enzyme: tRNA (guanine-N(1)-)-methyltransferase, putative, expressed, encoded by LOC_Os04g02150.1 (LOC_OS04G02150.1)
   enzyme: elongation factor 2, putative, expressed, encoded by LOC_Os04g02820.1 (LOC_OS04G02820.1), LOC_Os01g52470.1 (LOC_OS01G52470.1), LOC_Os01g53900.1 (LOC_OS01G53900.1), LOC_Os02g32030.1 (LOC_OS02G32030.1)
   enzyme: alpha-amylase, encoded by LOC_Os01g51754.1 (LOC_OS01G51754.1)
   enzyme: retrotransposon, putative, centromere-specific, encoded by LOC_Os04g10370.1 (LOC_OS04G10370.1)
   enzyme: amidase, putative, expressed, encoded by LOC_Os04g10460.1 (LOC_OS04G10460.1)
   enzyme: chloroplast 50S ribosomal protein L2, putative, expressed, encoded by LOC_Os04g16771.1 (LOC_OS04G16771.1)
   enzyme: DNA-directed RNA polymerase alpha chain, putative, expressed, encoded by LOC_Os04g16790.1 (LOC_OS04G16790.1)
   enzyme: eukaryotic peptide chain release factor GTP-binding subunit, putative, expressed, encoded by LOC_Os04g20220.1 (LOC_OS04G20220.1), LOC_Os02g25870.1 (LOC_OS02G25870.1)
   enzyme: 40S ribosomal protein S27, putative, expressed, encoded by LOC_Os04g27860.1 (LOC_OS04G27860.1), LOC_Os04g32710.1 (LOC_OS04G32710.1), LOC_Os02g27769.1 (LOC_OS02G27769.1)
   enzyme: 40S ribosomal protein S8, putative, expressed, encoded by LOC_Os04g28180.1 (LOC_OS04G28180.1), LOC_Os02g28810.1 (LOC_OS02G28810.1)
   enzyme: 60S ribosomal protein L35, putative, expressed, encoded by LOC_Os04g30730.1 (LOC_OS04G30730.1), LOC_Os02g30050.1 (LOC_OS02G30050.1)
   enzyme: 3-oxoacyl-[acyl-carrier protein] reductase, encoded by LOC_Os04g30760.1 (LOC_OS04G30760.1)
   enzyme: eukaryotic translation initiation factor 3 subunit 3, putative, expressed, encoded by LOC_Os04g30780.1 (LOC_OS04G30780.1)
   enzyme: EMB1688, putative, expressed, encoded by LOC_Os04g31270.1 (LOC_OS04G31270.1)
   enzyme: nodulin-like protein, putative, expressed, encoded by LOC_Os04g31924.1 (LOC_OS04G31924.1)
   enzyme: unnamed (annotated "TRNA-CHARGING-PWY"), encoded by LOC_Os01g54020.1 (LOC_OS01G54020.1), LOC_Os02g33500.1 (LOC_OS02G33500.1), LOC_Os10g26130.1 (LOC_OS10G26130.1)
   enzyme: 40S ribosomal protein S14, putative, expressed, encoded by LOC_Os04g33750.1 (LOC_OS04G33750.1), LOC_Os02g06700.1 (LOC_OS02G06700.1), LOC_Os02g33140.1 (LOC_OS02G33140.1)
   enzyme: extensin precursor, putative, expressed, encoded by LOC_Os04g34170.1 (LOC_OS04G34170.1)
   enzyme: 40S ribosomal protein S10, putative, expressed, encoded by LOC_Os04g35090.1 (LOC_OS04G35090.1), LOC_Os01g73160.1 (LOC_OS01G73160.1), LOC_Os02g34460.1 (LOC_OS02G34460.1)
   enzyme: auxin response factor 1, putative, expressed, encoded by LOC_Os04g36054.1 (LOC_OS04G36054.1), LOC_Os02g35140.1 (LOC_OS02G35140.1)
   enzyme: aldose 1-epimerase, encoded by LOC_Os04g38530.1 (LOC_OS04G38530.1)
   enzyme: plastid-specific 30S ribosomal protein 3, chloroplast precursor, putative, expressed, encoded by LOC_Os04g38750.1 (LOC_OS04G38750.1)
   enzyme: major latex protein 22, putative, expressed, encoded by LOC_Os04g39150.1 (LOC_OS04G39150.1)
   enzyme: 60S ribosomal protein L6, putative, expressed, encoded by LOC_Os04g39700.1 (LOC_OS04G39700.1), LOC_Os02g37862.1 (LOC_OS02G37862.1)
   enzyme: multidrug resistance protein 13, putative, expressed, encoded by LOC_Os04g40570.1 (LOC_OS04G40570.1)
   enzyme: ribosome recycling factor, putative, expressed, encoded by LOC_Os04g41300.1 (LOC_OS04G41300.1)
   enzyme: serine/threonine-protein kinase GCN2, putative, encoded by LOC_Os04g41530.1 (LOC_OS04G41530.1)
   enzyme: peroxidase, encoded by LOC_Os04g42100.1 (LOC_OS04G42100.1)
   enzyme: eukaryotic initiation factor iso-4F subunit p82-34, putative, expressed, encoded by LOC_Os04g42140.1 (LOC_OS04G42140.1), LOC_Os02g39840.1 (LOC_OS02G39840.1)
   enzyme: 60S ribosomal protein L23a, putative, expressed, encoded by LOC_Os04g42270.1 (LOC_OS04G42270.1)
   enzyme: 50S ribosomal protein L13, chloroplast precursor, putative, expressed, encoded by LOC_Os01g54540.1 (LOC_OS01G54540.1)
   enzyme: 60 ribosomal protein L14, putative, expressed, encoded by LOC_Os04g43540.1 (LOC_OS04G43540.1), LOC_Os02g40880.1 (LOC_OS02G40880.1)
   enzyme: NAC domain-containing protein 21/22, putative, expressed, encoded by LOC_Os04g43560.1 (LOC_OS04G43560.1)
   enzyme: MIF4G domain containing protein, encoded by LOC_Os04g44220.1 (LOC_OS04G44220.1)
   enzyme: elongation factor G, chloroplast precursor, putative, expressed, encoded by LOC_Os04g45490.1 (LOC_OS04G45490.1)
   enzyme: fibroin heavy chain precursor, putative, encoded by LOC_Os04g46110.1 (LOC_OS04G46110.1)
   enzyme: UDP-galactopyranose mutase, encoded by LOC_Os04g48400.1 (LOC_OS04G48400.1)
   enzyme: copper chaperone for superoxide dismutase, putative, expressed, encoded by LOC_Os04g48410.1 (LOC_OS04G48410.1)
   enzyme: HBS1-like protein, putative, expressed, encoded by LOC_Os04g50870.1 (LOC_OS04G50870.1), LOC_Os04g58140.1 (LOC_OS04G58140.1), LOC_Os01g02720.1 (LOC_OS01G02720.1)
   enzyme: 60S ribosomal protein L12, putative, expressed, encoded by LOC_Os04g50990.1 (LOC_OS04G50990.1), LOC_Os02g47140.1 (LOC_OS02G47140.1)
   enzyme: 60S ribosomal protein L7-2, putative, expressed, encoded by LOC_Os04g51630.1 (LOC_OS04G51630.1)
   enzyme: zinc finger domain, LSD1 subclass family protein, expressed, encoded by LOC_Os04g52040.1 (LOC_OS04G52040.1)
   enzyme: coatomer subunit epsilon, putative, expressed, encoded by LOC_Os04g52270.1 (LOC_OS04G52270.1)
   enzyme: 40S ribosomal protein S11, putative, encoded by LOC_Os04g52354.1 (LOC_OS04G52354.1)
   enzyme: nucleolin, putative, expressed, encoded by LOC_Os04g52960.1 (LOC_OS04G52960.1)
   enzyme: GTP-binding protein typA/bipA, putative, expressed, encoded by LOC_Os01g54910.1 (LOC_OS01G54910.1)
   enzyme: glutamyl-tRNA, putative, expressed, encoded by LOC_Os04g55050.1 (LOC_OS04G55050.1)
   enzyme: dehydration responsive element binding protein, putative, expressed, encoded by LOC_Os04g55520.1 (LOC_OS04G55520.1)
   enzyme: glycosyltransferase, putative, expressed, encoded by LOC_Os04g55670.1 (LOC_OS04G55670.1)
   enzyme: protein pelota, putative, expressed, encoded by LOC_Os04g56480.1 (LOC_OS04G56480.1)
   enzyme: cell division protein ftsZ homolog, chloroplast precursor, putative, expressed, encoded by LOC_Os04g56970.1 (LOC_OS04G56970.1)
   enzyme: cysteine protease 1 precursor, putative, expressed, encoded by LOC_Os04g57440.1 (LOC_OS04G57440.1)
   enzyme: transportin-2, putative, expressed, encoded by LOC_Os04g59494.1 (LOC_OS04G59494.1)
   enzyme: plasma membrane ATPase 1, putative, expressed, encoded by LOC_Os03g01120.1 (LOC_OS03G01120.1)
   enzyme: tubulin beta-2 chain, putative, expressed, encoded by LOC_Os03g01530.1 (LOC_OS03G01530.1)
   enzyme: 40S ribosomal protein S17, putative, expressed, encoded by LOC_Os03g01900.1 (LOC_OS03G01900.1)
   enzyme: 50S ribosomal protein L11, chloroplast precursor, putative, expressed, encoded by LOC_Os03g03020.1 (LOC_OS03G03020.1)
   enzyme: 50S ribosomal protein L5, chloroplast precursor, putative, expressed, encoded by LOC_Os03g03360.1 (LOC_OS03G03360.1)
   enzyme: inhibitor of growth protein 5, putative, expressed, encoded by LOC_Os03g04980.1 (LOC_OS03G04980.1)
   enzyme: 40S ribosomal protein S9, putative, expressed, encoded by LOC_Os03g05980.1 (LOC_OS03G05980.1), LOC_Os03g26229.1 (LOC_OS03G26229.1), LOC_Os11g38949.1 (LOC_OS11G38949.1), LOC_Os11g38959.1 (LOC_OS11G38959.1)
   enzyme: glycerol-3-phosphate acyltransferase 8, putative, encoded by LOC_Os03g07060.1 (LOC_OS03G07060.1)
   enzyme: ribosomal protein L32 containing protein, expressed, encoded by LOC_Os03g07290.1 (LOC_OS03G07290.1), LOC_Os10g26690.1 (LOC_OS10G26690.1)
   enzyme: 50S ribosomal protein L18, chloroplast precursor, putative, expressed, encoded by LOC_Os03g07340.1 (LOC_OS03G07340.1), LOC_Os03g61260.1 (LOC_OS03G61260.1)
   enzyme: elongation factor 1-alpha, putative, expressed, encoded by LOC_Os03g08010.1 (LOC_OS03G08010.1), LOC_Os03g08020.1 (LOC_OS03G08020.1), LOC_Os03g08050.1 (LOC_OS03G08050.1), LOC_Os03g08060.1 (LOC_OS03G08060.1)
   enzyme: ZIM motif family protein, expressed, encoded by LOC_Os03g08310.1 (LOC_OS03G08310.1)
   enzyme: chloroplast 30S ribosomal protein S10, putative, expressed, encoded by LOC_Os03g10060.1 (LOC_OS03G10060.1)
   enzyme: 40S ribosomal protein S3a, putative, expressed, encoded by LOC_Os03g10340.1 (LOC_OS03G10340.1), LOC_Os02g18550.1 (LOC_OS02G18550.1), LOC_Os12g21798.1 (LOC_OS12G21798.1)
   enzyme: MFP1 attachment factor 1, putative, expressed, encoded by LOC_Os03g11060.1 (LOC_OS03G11060.1)
   enzyme: tubulin alpha-2 chain, putative, expressed, encoded by LOC_Os03g11970.1 (LOC_OS03G11970.1)
   enzyme: 50S ribosomal protein L15, chloroplast precursor, putative, expressed, encoded by LOC_Os03g12020.1 (LOC_OS03G12020.1)
   enzyme: NHP2-like protein 1, putative, expressed, encoded by LOC_Os03g13800.1 (LOC_OS03G13800.1)
   enzyme: eukaryotic translation initiation factor 4E type 3, putative, expressed, encoded by LOC_Os03g15590.1 (LOC_OS03G15590.1)
   enzyme: 50S ribosomal protein L4, chloroplast precursor, putative, expressed, encoded by LOC_Os03g15870.1 (LOC_OS03G15870.1)
   enzyme: rp1-like protein, putative, expressed, encoded by LOC_Os01g57280.1 (LOC_OS01G57280.1)
   enzyme: serine/arginine repetitive matrix protein 1, putative, expressed, encoded by LOC_Os03g16369.1 (LOC_OS03G16369.1)
   enzyme: 50S ribosomal protein L10, putative, expressed, encoded by LOC_Os03g17580.1 (LOC_OS03G17580.1)
   enzyme: eukaryotic translation initiation factor 2 alpha subunit, putative, expressed, encoded by LOC_Os03g18510.1 (LOC_OS03G18510.1)
   enzyme: chloroplast 50S ribosomal protein L14, putative, expressed, encoded by LOC_Os01g57950.1 (LOC_OS01G57950.1)
   enzyme: 30S ribosomal protein S1, chloroplast precursor, putative, expressed, encoded by LOC_Os03g20100.1 (LOC_OS03G20100.1)
   enzyme: 60S ribosomal protein L10, putative, expressed, encoded by LOC_Os03g21470.1 (LOC_OS03G21470.1)
   enzyme: eukaryotic translation initiation factor 2 beta subunit, putative, expressed, encoded by LOC_Os03g21550.1 (LOC_OS03G21550.1)
   enzyme: 60S ribosomal protein L19-3, putative, expressed, encoded by LOC_Os03g21940.1 (LOC_OS03G21940.1), LOC_Os03g38260.1 (LOC_OS03G38260.1)
   enzyme: ultraviolet-B-repressible protein, putative, expressed, encoded by LOC_Os03g22370.1 (LOC_OS03G22370.1)
   enzyme: ABH1, putative, expressed, encoded by LOC_Os03g22570.1 (LOC_OS03G22570.1)
   enzyme: aminoacyl-tRNA hydrolase, encoded by LOC_Os03g22610.1 (LOC_OS03G22610.1), LOC_Os01g04130.1 (LOC_OS01G04130.1)
   enzyme: 50S ribosomal protein L6, putative, expressed, encoded by LOC_Os03g24020.1 (LOC_OS03G24020.1), LOC_Os03g54040.1 (LOC_OS03G54040.1)
   enzyme: protein translation factor SUI1 homolog 2, putative, expressed, encoded by LOC_Os01g58220.1 (LOC_OS01G58220.1)
   enzyme: ribosomal protein S11 containing protein, expressed, encoded by LOC_Os03g26860.1 (LOC_OS03G26860.1)
   enzyme: elongation factor 1-delta 2, putative, expressed, encoded by LOC_Os03g29260.1 (LOC_OS03G29260.1)
   enzyme: 60S ribosomal protein L27a-3, putative, expressed, encoded by LOC_Os03g29460.1 (LOC_OS03G29460.1), LOC_Os02g07890.1 (LOC_OS02G07890.1)
   enzyme: transcription initiation factor TFIID subunit 9B, putative, expressed, encoded by LOC_Os03g29470.1 (LOC_OS03G29470.1)
   enzyme: NAP16kDa protein, putative, expressed, encoded by LOC_Os03g30430.1 (LOC_OS03G30430.1)
   enzyme: 40S ribosomal protein S19, putative, expressed, encoded by LOC_Os03g31090.1 (LOC_OS03G31090.1)
   enzyme: retrotransposon protein, putative, Ty1-copia subclass
